Organism: Kurthia sibirica. Proteins placed by automatic annotation (unreviewed entries).

Sub-pathway: spermidine from putrescine
Step 1 of 1: spermidine synthase (EC 2.5.1.16). Genes: speE (DEX24_08255, A0A2U3ALA3)
  S-adenosyl 3-(methylsulfanyl)propylamine + putrescine = S-methyl-5'-thioadenosine + spermidine + H(+) [RHEA:12721]

Pathway: spermidine biosynthesis (amine and polyamine biosynthesis) in Kurthia sibirica.
